Organism: Trochodendron aralioides
Source: MapMan bin assignment (PLAZA 5.0)

Genes assigned to this bin (4):
TAR623G0194, TAR633G1508, TAR375G0992, TAR636G0768

MapMan bin: RNA biosynthesis > RNA polymerase II-dependent transcription > transcription co-activation > MEDIATOR complex > other components > component MED26
Identifier: 15.3.4.4.5.2
Parent bin: RNA biosynthesis > RNA polymerase II-dependent transcription > transcription co-activation > MEDIATOR complex > other components
